Organism: Paracholeplasma brassicae O502, genome GCF_000967915.1 (Mycoplasmota); 2 of 6 orthologous groups of one pathway present.

- GdhA, Glutamate dehydrogenase (COG0334; EC 1.4.1.2;EC 1.4.1.4): BN853_RS00745 (WP_030004046.1, 444 aa), BN853_RS04185 (WP_030004704.1, 359 aa)
  L-glutamate + NAD(+) + H2O = 2-oxoglutarate + NH4(+) + NADH + H(+); L-glutamate + NADP(+) + H2O = 2-oxoglutarate + NH4(+) + NADPH + H(+)
- GlnA, Glutamine synthetase (COG0174; EC 6.3.1.2): BN853_RS00795 (WP_030004056.1, 445 aa)
  L-glutamate + NH4(+) + ATP = L-glutamine + ADP + phosphate + H(+)
Not found in this genome: GltB1 (COG0067), GltB2 (COG0069), GltB3 (COG0070), GltD (COG0493)

Pathway or system: Glutamine biosynthesis.
